Glycerophospholipid metabolism in Methylotenera versatilis 301 (part 2 of 2)
Subsystem of EMBL GEMs Methylotenera versatilis 301, a genome-scale metabolic model of Methylotenera versatilis 301. It holds 177 reactions and 22 genes.
The model file names no subsystems; reactions are grouped by the subsystem or pathway that their identifiers have in BiGG, VMH, KEGG or MetaCyc, so a group may be only a fragment of its pathway.

reaction | equation | compartment | EC | gene rule | PMID
PGPP120pp: Phosphatidylglycerol phosphate phosphatase (periplasm, n-C14:0) | H2O + Phosphatidylglycerophosphate (didodecanoyl, n-C12:0) → Phosphatidylglycerol (didodecanoyl, n-C12:0) + Phosphate | periplasm | 3.1.3.27 | WP_013146962.1 or WP_013148852.1 | -
CLPNS120pp: Cardiolipin synthase (periplasmic, n-C12:0) | 2 Phosphatidylglycerol (didodecanoyl, n-C12:0) ⇌ Cardiolipin (tetradodecanoyl, n-C12:0) + Glycerol | periplasm | - | WP_013146949.1 or WP_013148635.1 or WP_041359359.1 | -
CLPNH120pp: Cardiolipin hydrolase (periplasm, n-C12:0) | Cardiolipin (tetradodecanoyl, n-C12:0) + H2O → H+ + 1,2-didodecanoyl-sn-glycerol 3-phosphate + Phosphatidylglycerol (didodecanoyl, n-C12:0) | periplasm | - | - | -
PLIPA1A120pp: Phospholipase A1 (phosphatidate, n-C12:0) (periplasm) | H2O + 1,2-didodecanoyl-sn-glycerol 3-phosphate → 2-dodecanoyl-sn-glycerol 3-phosphate + Dodecanoate (n-C12:0) | periplasm | 3.1.1.32 | WP_013147117.1 | -
PLIPA2A120pp: Phospholipase A2 (phosphatidate, n-C12:0) (periplasm) | H2O + 1,2-didodecanoyl-sn-glycerol 3-phosphate → 1-dodecanoyl-sn-glycerol 3-phosphate + Dodecanoate (n-C12:0) + H+ | periplasm | 3.1.1.4 | WP_013147117.1 | -
LPLIPAL1A120pp: Lysophospholipase L1 (2-acylglycerophosphotidate, n-C12:0) (periplasm) | 1-dodecanoyl-sn-glycerol 3-phosphate + H2O → Dodecanoate (n-C12:0) + Glycerol 3-phosphate + H+ | periplasm | 3.1.1.5 | WP_013148321.1 | -
PLIPA1G120pp: Phospholipase A1 (phosphatidylglycerol, n-C12:0) (periplasm) | H2O + Phosphatidylglycerol (didodecanoyl, n-C12:0) → 2-Acyl-sn-glycero-3-phosphoglycerol (n-C12:0) + Dodecanoate (n-C12:0) + H+ | periplasm | - | WP_013147117.1 | -
PLIPA2G120pp: Phospholipase A2 (phosphatidylglycerol, n-C12:0) (periplasm) | H2O + Phosphatidylglycerol (didodecanoyl, n-C12:0) → 1-Acyl-sn-glycero-3-phosphoglycerol (n-C12:0) + Dodecanoate (n-C12:0) + H+ | periplasm | - | WP_013147117.1 | -
LPLIPAL1G120pp: Lysophospholipase L1 (2-acylglycerophosphoglycerol, n-C12:0) (periplasm) | 1-Acyl-sn-glycero-3-phosphoglycerol (n-C12:0) + H2O → Dodecanoate (n-C12:0) + Glycerophosphoglycerol + H+ | periplasm | - | WP_013148321.1 | -
GPDDA4pp: Glycerophosphodiester phosphodiesterase (Glycerophosphoglycerol) | Glycerophosphoglycerol + H2O → Glycerol + Glycerol 3-phosphate + H+ | periplasm | 3.1.4.46 | - | -
CLPNS140pp: Cardiolipin synthase (periplasmic, n-C14:0) | 2 Phosphatidylglycerol (ditetradecanoyl, n-C14:0) ⇌ Cardiolipin (tetratetradecanoyl, n-C14:0) + Glycerol | periplasm | - | WP_013146949.1 or WP_013148635.1 or WP_041359359.1 | -
CLPNH140pp: Cardiolipin hydrolase (periplasm, n-C14:0) | Cardiolipin (tetratetradecanoyl, n-C14:0) + H2O → H+ + 1,2-ditetradecanoyl-sn-glycerol 3-phosphate + Phosphatidylglycerol (ditetradecanoyl, n-C14:0) | periplasm | - | - | -
PLIPA1A140pp: Phospholipase A1 (phosphatidate, n-C14:0) (periplasm) | H2O + 1,2-ditetradecanoyl-sn-glycerol 3-phosphate → 2-tetradecanoyl-sn-glycerol 3-phosphate + Tetradecanoate (n-C14:0) | periplasm | 3.1.1.32 | WP_013147117.1 | -
PLIPA2A140pp: Phospholipase A2 (phosphatidate, n-C14:0) (periplasm) | H2O + 1,2-ditetradecanoyl-sn-glycerol 3-phosphate → 1-tetradecanoyl-sn-glycerol 3-phosphate + H+ + Tetradecanoate (n-C14:0) | periplasm | 3.1.1.4 | WP_013147117.1 | -
LPLIPAL1A140pp: Lysophospholipase L1 (2-acylglycerophosphotidate, n-C14:0) (periplasm) | 1-tetradecanoyl-sn-glycerol 3-phosphate + H2O → Glycerol 3-phosphate + H+ + Tetradecanoate (n-C14:0) | periplasm | 3.1.1.5 | WP_013148321.1 | -
PLIPA1G140pp: Phospholipase A1 (phosphatidylglycerol, n-C14:0) (periplasm) | H2O + Phosphatidylglycerol (ditetradecanoyl, n-C14:0) → 2-Acyl-sn-glycero-3-phosphoglycerol (n-C14:0) + H+ + Tetradecanoate (n-C14:0) | periplasm | - | WP_013147117.1 | -
PLIPA2G140pp: Phospholipase A2 (phosphatidylglycerol, n-C14:0) (periplasm) | H2O + Phosphatidylglycerol (ditetradecanoyl, n-C14:0) → 1-Acyl-sn-glycero-3-phosphoglycerol (n-C14:0) + H+ + Tetradecanoate (n-C14:0) | periplasm | - | WP_013147117.1 | -
LPLIPAL1G140pp: Lysophospholipase L1 (2-acylglycerophosphoglycerol, n-C14:0) (periplasm) | 1-Acyl-sn-glycero-3-phosphoglycerol (n-C14:0) + H2O → Glycerophosphoglycerol + H+ + Tetradecanoate (n-C14:0) | periplasm | - | WP_013148321.1 | -
CLPNS141pp: Cardiolipin synthase (periplasmic, n-C14:1) | 2 Phosphatidylglycerol (ditetradec-7-enoyl, n-C14:1) ⇌ Cardiolipin (tetratetradec-7-enoyl, n-C14:1) + Glycerol | periplasm | - | WP_013146949.1 or WP_013148635.1 or WP_041359359.1 | -
CLPNH141pp: Cardiolipin hydrolase (periplasm, n-C14:1) | Cardiolipin (tetratetradec-7-enoyl, n-C14:1) + H2O → H+ + 1,2-ditetradec-7-enoyl-sn-glycerol 3-phosphate + Phosphatidylglycerol (ditetradec-7-enoyl, n-C14:1) | periplasm | - | - | -
PLIPA1A141pp: Phospholipase A1 (phosphatidate, n-C14:1) (periplasm) | H2O + 1,2-ditetradec-7-enoyl-sn-glycerol 3-phosphate → 2-tetradec-7-enoyl-sn-glycerol 3-phosphate + Tetradecenoate (n-C14:1) | periplasm | 3.1.1.32 | WP_013147117.1 | -
PLIPA2A141pp: Phospholipase A2 (phosphatidate, n-C14:1) (periplasm) | H2O + 1,2-ditetradec-7-enoyl-sn-glycerol 3-phosphate → 1-tetradec-7-enoyl-sn-glycerol 3-phosphate + H+ + Tetradecenoate (n-C14:1) | periplasm | 3.1.1.4 | WP_013147117.1 | -
LPLIPAL1A141pp: Lysophospholipase L1 (2-acylglycerophosphotidate, n-C14:1) (periplasm) | 1-tetradec-7-enoyl-sn-glycerol 3-phosphate + H2O → Glycerol 3-phosphate + H+ + Tetradecenoate (n-C14:1) | periplasm | 3.1.1.5 | WP_013148321.1 | -
PLIPA1G141pp: Phospholipase A1 (phosphatidylglycerol, n-C14:1) (periplasm) | H2O + Phosphatidylglycerol (ditetradec-7-enoyl, n-C14:1) → 2-Acyl-sn-glycero-3-phosphoglycerol (n-C14:1) + H+ + Tetradecenoate (n-C14:1) | periplasm | - | WP_013147117.1 | -
PLIPA2G141pp: Phospholipase A2 (phosphatidylglycerol, n-C14:1) (periplasm) | H2O + Phosphatidylglycerol (ditetradec-7-enoyl, n-C14:1) → 1-Acyl-sn-glycero-3-phosphoglycerol (n-C14:1) + H+ + Tetradecenoate (n-C14:1) | periplasm | - | WP_013147117.1 | -
LPLIPAL1G141pp: Lysophospholipase L1 (2-acylglycerophosphoglycerol, n-C14:1) (periplasm) | 1-Acyl-sn-glycero-3-phosphoglycerol (n-C14:1) + H2O → Glycerophosphoglycerol + H+ + Tetradecenoate (n-C14:1) | periplasm | - | WP_013148321.1 | -
CLPNS160pp: Cardiolipin synthase (periplasmic, n-C16:0) | 2 Phosphatidylglycerol (dihexadecanoyl, n-C16:0) ⇌ Cardiolipin (tetrahexadecanoyl, n-C16:0) + Glycerol | periplasm | - | WP_013146949.1 or WP_013148635.1 or WP_041359359.1 | -
CLPNH160pp: Cardiolipin hydrolase (periplasm, n-C16:0) | Cardiolipin (tetrahexadecanoyl, n-C16:0) + H2O → H+ + 1,2-dihexadecanoyl-sn-glycerol 3-phosphate + Phosphatidylglycerol (dihexadecanoyl, n-C16:0) | periplasm | - | - | -
PLIPA1A160pp: Phospholipase A1 (phosphatidate, n-C16:0) (periplasm) | H2O + 1,2-dihexadecanoyl-sn-glycerol 3-phosphate → 2-hexadecanoyl-sn-glycerol 3-phosphate + Hexadecanoate (n-C16:0) | periplasm | 3.1.1.32 | WP_013147117.1 | -
PLIPA2A160pp: Phospholipase A2 (phosphatidate, n-C16:0) (periplasm) | H2O + 1,2-dihexadecanoyl-sn-glycerol 3-phosphate → 1-hexadecanoyl-sn-glycerol 3-phosphate + H+ + Hexadecanoate (n-C16:0) | periplasm | 3.1.1.4 | WP_013147117.1 | -
LPLIPAL1A160pp: Lysophospholipase L1 (2-acylglycerophosphotidate, n-C16:0) (periplasm) | 1-hexadecanoyl-sn-glycerol 3-phosphate + H2O → Glycerol 3-phosphate + H+ + Hexadecanoate (n-C16:0) | periplasm | 3.1.1.5 | WP_013148321.1 | -
PLIPA1G160pp: Phospholipase A1 (phosphatidylglycerol, n-C16:0) (periplasm) | H2O + Phosphatidylglycerol (dihexadecanoyl, n-C16:0) → 2-Acyl-sn-glycero-3-phosphoglycerol (n-C16:0) + H+ + Hexadecanoate (n-C16:0) | periplasm | - | WP_013147117.1 | -
PLIPA2G160pp: Phospholipase A2 (phosphatidylglycerol, n-C16:0) (periplasm) | H2O + Phosphatidylglycerol (dihexadecanoyl, n-C16:0) → 1-Acyl-sn-glycero-3-phosphoglycerol (n-C16:0) + H+ + Hexadecanoate (n-C16:0) | periplasm | - | WP_013147117.1 | -
LPLIPAL1G160pp: Lysophospholipase L1 (2-acylglycerophosphoglycerol, n-C16:0) (periplasm) | 1-Acyl-sn-glycero-3-phosphoglycerol (n-C16:0) + H2O → Glycerophosphoglycerol + H+ + Hexadecanoate (n-C16:0) | periplasm | - | WP_013148321.1 | -
CLPNS161pp: Cardiolipin synthase (periplasmic, n-C16:1) | 2 Phosphatidylglycerol (dihexadec-9-enoyl, n-C16:1) ⇌ Cardiolipin (tetrahexadec-9-enoyl, n-C16:1) + Glycerol | periplasm | - | WP_013146949.1 or WP_013148635.1 or WP_041359359.1 | -
CLPNH161pp: Cardiolipin hydrolase (periplasm, n-C16:1) | Cardiolipin (tetrahexadec-9-enoyl, n-C16:1) + H2O → H+ + 1,2-dihexadec-9-enoyl-sn-glycerol 3-phosphate + Phosphatidylglycerol (dihexadec-9-enoyl, n-C16:1) | periplasm | - | - | -
PLIPA1A161pp: Phospholipase A1 (phosphatidate, n-C16:1) (periplasm) | H2O + 1,2-dihexadec-9-enoyl-sn-glycerol 3-phosphate → 2-hexadec-9-enoyl-sn-glycerol 3-phosphate + Hexadecenoate (n-C16:1) | periplasm | - | WP_013147117.1 | -
PLIPA2A161pp: Phospholipase A2 (phosphatidate, n-C16:1) (periplasm) | H2O + 1,2-dihexadec-9-enoyl-sn-glycerol 3-phosphate → 1-hexadec-9-enoyl-sn-glycerol 3-phosphate + H+ + Hexadecenoate (n-C16:1) | periplasm | - | WP_013147117.1 | -
LPLIPAL1A161pp: Lysophospholipase L1 (2-acylglycerophosphotidate, n-C16:1) (periplasm) | 1-hexadec-9-enoyl-sn-glycerol 3-phosphate + H2O → Glycerol 3-phosphate + H+ + Hexadecenoate (n-C16:1) | periplasm | - | WP_013148321.1 | -
PLIPA1G161pp: Phospholipase A1 (phosphatidylglycerol, n-C16:1) (periplasm) | H2O + Phosphatidylglycerol (dihexadec-9-enoyl, n-C16:1) → 2-Acyl-sn-glycero-3-phosphoglycerol (n-C16:1) + H+ + Hexadecenoate (n-C16:1) | periplasm | - | WP_013147117.1 | -
PLIPA2G161pp: Phospholipase A2 (phosphatidylglycerol, n-C16:1) (periplasm) | H2O + Phosphatidylglycerol (dihexadec-9-enoyl, n-C16:1) → 1-Acyl-sn-glycero-3-phosphoglycerol (n-C16:1) + H+ + Hexadecenoate (n-C16:1) | periplasm | - | WP_013147117.1 | -
LPLIPAL1G161pp: Lysophospholipase L1 (2-acylglycerophosphoglycerol, n-C16:1) (periplasm) | 1-Acyl-sn-glycero-3-phosphoglycerol (n-C16:1) + H2O → Glycerophosphoglycerol + H+ + Hexadecenoate (n-C16:1) | periplasm | - | WP_013148321.1 | -
CLPNS180pp: Cardiolipin synthase (periplasmic, n-C18:0) | 2 Phosphatidylglycerol (dioctadecanoyl, n-C18:0) ⇌ Cardiolipin (tetraoctadecanoyl, n-C18:0) + Glycerol | periplasm | - | WP_013146949.1 or WP_013148635.1 or WP_041359359.1 | -
CLPNH180pp: Cardiolipin hydrolase (periplasm, n-C18:0) | Cardiolipin (tetraoctadecanoyl, n-C18:0) + H2O → H+ + 1,2-dioctadecanoyl-sn-glycerol 3-phosphate + Phosphatidylglycerol (dioctadecanoyl, n-C18:0) | periplasm | - | - | -
PLIPA1A180pp: Phospholipase A1 (phosphatidate, n-C18:0) (periplasm) | H2O + 1,2-dioctadecanoyl-sn-glycerol 3-phosphate → 2-octadecanoyl-sn-glycerol 3-phosphate + Octadecanoate (n-C18:0) | periplasm | 3.1.1.32 | WP_013147117.1 | -
PLIPA2A180pp: Phospholipase A2 (phosphatidate, n-C18:0) (periplasm) | H2O + 1,2-dioctadecanoyl-sn-glycerol 3-phosphate → 1-octadecanoyl-sn-glycerol 3-phosphate + H+ + Octadecanoate (n-C18:0) | periplasm | 3.1.1.4 | WP_013147117.1 | -
LPLIPAL1A180pp: Lysophospholipase L1 (2-acylglycerophosphotidate, n-C18:0) (periplasm) | 1-octadecanoyl-sn-glycerol 3-phosphate + H2O → Glycerol 3-phosphate + H+ + Octadecanoate (n-C18:0) | periplasm | 3.1.1.5 | WP_013148321.1 | -
PLIPA1G180pp: Phospholipase A1 (phosphatidylglycerol, n-C18:0) (periplasm) | H2O + Phosphatidylglycerol (dioctadecanoyl, n-C18:0) → 2-Acyl-sn-glycero-3-phosphoglycerol (n-C18:0) + H+ + Octadecanoate (n-C18:0) | periplasm | - | WP_013147117.1 | -
PLIPA2G180pp: Phospholipase A2 (phosphatidylglycerol, n-C18:0) (periplasm) | H2O + Phosphatidylglycerol (dioctadecanoyl, n-C18:0) → 1-Acyl-sn-glycero-3-phosphoglycerol (n-C18:0) + H+ + Octadecanoate (n-C18:0) | periplasm | - | WP_013147117.1 | -
LPLIPAL1G180pp: Lysophospholipase L1 (2-acylglycerophosphoglycerol, n-C18:0) (periplasm) | 1-Acyl-sn-glycero-3-phosphoglycerol (n-C18:0) + H2O → Glycerophosphoglycerol + H+ + Octadecanoate (n-C18:0) | periplasm | - | WP_013148321.1 | -
CLPNS181pp: Cardiolipin synthase (periplasmic, n-C18:1) | 2 Phosphatidylglycerol (dioctadec-11-enoyl, n-C18:1) ⇌ Cardiolipin (tetraoctadec-11-enoyl, n-C18:1) + Glycerol | periplasm | - | WP_013146949.1 or WP_013148635.1 or WP_041359359.1 | -
CLPNH181pp: Cardiolipin hydrolase (periplasm, n-C18:1) | Cardiolipin (tetraoctadec-11-enoyl, n-C18:1) + H2O → H+ + 1,2-dioctadec-11-enoyl-sn-glycerol 3-phosphate + Phosphatidylglycerol (dioctadec-11-enoyl, n-C18:1) | periplasm | - | - | -
PLIPA1A181pp: Phospholipase A1 (phosphatidate, n-C18:1) (periplasm) | H2O + 1,2-dioctadec-11-enoyl-sn-glycerol 3-phosphate → 2-octadec-11-enoyl-sn-glycerol 3-phosphate + Octadecenoate (n-C18:1) | periplasm | - | WP_013147117.1 | -
PLIPA2A181pp: Phospholipase A2 (phosphatidate, n-C18:1) (periplasm) | H2O + 1,2-dioctadec-11-enoyl-sn-glycerol 3-phosphate → 1-octadec-11-enoyl-sn-glycerol 3-phosphate + H+ + Octadecenoate (n-C18:1) | periplasm | - | WP_013147117.1 | -
LPLIPAL1A181pp: Lysophospholipase L1 (2-acylglycerophosphotidate, n-C18:1) (periplasm) | 1-octadec-11-enoyl-sn-glycerol 3-phosphate + H2O → Glycerol 3-phosphate + H+ + Octadecenoate (n-C18:1) | periplasm | - | WP_013148321.1 | -
PLIPA1G181pp: Phospholipase A1 (phosphatidylglycerol, n-C18:1) (periplasm) | H2O + Phosphatidylglycerol (dioctadec-11-enoyl, n-C18:1) → 2-Acyl-sn-glycero-3-phosphoglycerol (n-C18:1) + H+ + Octadecenoate (n-C18:1) | periplasm | - | WP_013147117.1 | -
PLIPA2G181pp: Phospholipase A2 (phosphatidylglycerol, n-C18:1) (periplasm) | H2O + Phosphatidylglycerol (dioctadec-11-enoyl, n-C18:1) → 1-Acyl-sn-glycero-3-phosphoglycerol (n-C18:1) + H+ + Octadecenoate (n-C18:1) | periplasm | - | WP_013147117.1 | -
LPLIPAL1G181pp: Lysophospholipase L1 (2-acylglycerophosphoglycerol, n-C18:1) (periplasm) | 1-Acyl-sn-glycero-3-phosphoglycerol (n-C18:1) + H2O → Glycerophosphoglycerol + H+ + Octadecenoate (n-C18:1) | periplasm | - | WP_013148321.1 | -
PGPP140pp: Phosphatidylglycerol phosphate phosphatase (periplasm, n-C14:0) | H2O + Phosphatidylglycerophosphate (ditetradecanoyl, n-C14:0) → Phosphatidylglycerol (ditetradecanoyl, n-C14:0) + Phosphate | periplasm | - | WP_013146962.1 or WP_013148852.1 | -
PGPP141pp: Phosphatidylglycerol phosphate phosphatase (periplasm, n-C14:1) | H2O + Phosphatidylglycerophosphate (ditetradec-7-enoyl, n-C14:1) → Phosphatidylglycerol (ditetradec-7-enoyl, n-C14:1) + Phosphate | periplasm | - | WP_013146962.1 or WP_013148852.1 | -
PGPP160pp: Phosphatidylglycerol phosphate phosphatase (periplasm, n-C16:0) | H2O + Phosphatidylglycerophosphate (dihexadecanoyl, n-C16:0) → Phosphatidylglycerol (dihexadecanoyl, n-C16:0) + Phosphate | periplasm | 3.1.3.27 | WP_013146962.1 or WP_013148852.1 | -
PGPP161pp: Phosphatidylglycerol phosphate phosphatase (periplasm, n-C16:1) | H2O + Phosphatidylglycerophosphate (dihexadec-9-enoyl, n-C16:1) → Phosphatidylglycerol (dihexadec-9-enoyl, n-C16:1) + Phosphate | periplasm | 3.1.3.27 | WP_013146962.1 or WP_013148852.1 | -
PGPP180pp: Phosphatidylglycerol phosphate phosphatase (periplasm, n-C18:0) | H2O + Phosphatidylglycerophosphate (dioctadecanoyl, n-C18:0) → Phosphatidylglycerol (dioctadecanoyl, n-C18:0) + Phosphate | periplasm | 3.1.3.27 | WP_013146962.1 or WP_013148852.1 | -
PGPP181pp: Phosphatidylglycerol phosphate phosphatase (periplasm, n-C18:1) | H2O + Phosphatidylglycerophosphate (dioctadec-11-enoyl, n-C18:1) → Phosphatidylglycerol (dioctadec-11-enoyl, n-C18:1) + Phosphate | periplasm | 3.1.3.27 | WP_013146962.1 or WP_013148852.1 | -
PLIPA1E120pp: Phospholipase A1 (phosphatidylethanolamine, n-C12:0) (periplasm) | H2O + Phosphatidylethanolamine (didodecanoyl, n-C12:0) → 2-Acyl-sn-glycero-3-phosphoethanolamine (n-C12:0) + Dodecanoate (n-C12:0) + H+ | periplasm | - | WP_013147117.1 | -
PLIPA1E140pp: Phospholipase A1 (phosphatidylethanolamine, n-C14:0) (periplasm) | H2O + Phosphatidylethanolamine (ditetradecanoyl, n-C14:0) → 2-Acyl-sn-glycero-3-phosphoethanolamine (n-C14:0) + H+ + Tetradecanoate (n-C14:0) | periplasm | - | WP_013147117.1 | -
PLIPA1E141pp: Phospholipase A1 (phosphatidylethanolamine, n-C14:1) (periplasm) | H2O + Phosphatidylethanolamine (ditetradec-7-enoyl, n-C14:1) → 2-Acyl-sn-glycero-3-phosphoethanolamine (n-C14:1) + H+ + Tetradecenoate (n-C14:1) | periplasm | - | WP_013147117.1 | -
PLIPA1E160pp: Phospholipase A1 (phosphatidylethanolamine, n-C16:0) (periplasm) | H2O + Phosphatidylethanolamine (dihexadecanoyl, n-C16:0) → 2-Acyl-sn-glycero-3-phosphoethanolamine (n-C16:0) + H+ + Hexadecanoate (n-C16:0) | periplasm | 3.1.1.32 | WP_013147117.1 | -
PLIPA1E161pp: Phospholipase A1 (phosphatidylethanolamine, n-C16:1) (periplasm) | H2O + Phosphatidylethanolamine (dihexadec-9enoyl, n-C16:1) → 2-Acyl-sn-glycero-3-phosphoethanolamine (n-C16:1) + H+ + Hexadecenoate (n-C16:1) | periplasm | - | WP_013147117.1 | -
PLIPA1E180pp: Phospholipase A1 (phosphatidylethanolamine, n-C18:0) (periplasm) | H2O + Phosphatidylethanolamine (dioctadecanoyl, n-C18:0) → 2-Acyl-sn-glycero-3-phosphoethanolamine (n-C18:0) + H+ + Octadecanoate (n-C18:0) | periplasm | 3.1.1.32 | WP_013147117.1 | -
PLIPA1E181pp: Phospholipase A1 (phosphatidylethanolamine, n-C18:1) (periplasm) | H2O + Phosphatidylethanolamine (dioctadec-11-enoyl, n-C18:1) → 2-Acyl-sn-glycero-3-phosphoethanolamine (n-C18:1) + H+ + Octadecenoate (n-C18:1) | periplasm | - | WP_013147117.1 | -
PLIPA2E120pp: Phospholipase A2 (phosphatidylethanolamine, n-C12:0) (periplasm) | H2O + Phosphatidylethanolamine (didodecanoyl, n-C12:0) → 1-Acyl-sn-glycero-3-phosphoethanolamine (n-C12:0) + Dodecanoate (n-C12:0) + H+ | periplasm | - | WP_013147117.1 | -
LPLIPAL1E120pp: Lysophospholipase L1 (2-acylglycerophosphoethanolamine, n-C12:0) (periplasm) | 1-Acyl-sn-glycero-3-phosphoethanolamine (n-C12:0) + H2O → Dodecanoate (n-C12:0) + Sn-Glycero-3-phosphoethanolamine + H+ | periplasm | - | WP_013148321.1 | -
PLIPA2E140pp: Phospholipase A2 (phosphatidylethanolamine, n-C14:0) (periplasm) | H2O + Phosphatidylethanolamine (ditetradecanoyl, n-C14:0) → 1-Acyl-sn-glycero-3-phosphoethanolamine (n-C14:0) + H+ + Tetradecanoate (n-C14:0) | periplasm | - | WP_013147117.1 | -
LPLIPAL1E140pp: Lysophospholipase L1 (2-acylglycerophosphoethanolamine, n-C14:0) (periplasm) | 1-Acyl-sn-glycero-3-phosphoethanolamine (n-C14:0) + H2O → Sn-Glycero-3-phosphoethanolamine + H+ + Tetradecanoate (n-C14:0) | periplasm | - | WP_013148321.1 | -
PLIPA2E141pp: Phospholipase A2 (phosphatidylethanolamine, n-C14:1) (periplasm) | H2O + Phosphatidylethanolamine (ditetradec-7-enoyl, n-C14:1) → 1-Acyl-sn-glycero-3-phosphoethanolamine (n-C14:1) + H+ + Tetradecenoate (n-C14:1) | periplasm | - | WP_013147117.1 | -
LPLIPAL1E141pp: Lysophospholipase L1 (2-acylglycerophosphoethanolamine, n-C14:1) (periplasm) | 1-Acyl-sn-glycero-3-phosphoethanolamine (n-C14:1) + H2O → Sn-Glycero-3-phosphoethanolamine + H+ + Tetradecenoate (n-C14:1) | periplasm | - | WP_013148321.1 | -
PLIPA2E160pp: Phospholipase A2 (phosphatidylethanolamine, n-C16:0) (periplasm) | H2O + Phosphatidylethanolamine (dihexadecanoyl, n-C16:0) → 1-Acyl-sn-glycero-3-phosphoethanolamine (n-C16:0) + H+ + Hexadecanoate (n-C16:0) | periplasm | - | WP_013147117.1 | -
LPLIPAL1E160pp: Lysophospholipase L1 (2-acylglycerophosphoethanolamine, n-C16:0) (periplasm) | 1-Acyl-sn-glycero-3-phosphoethanolamine (n-C16:0) + H2O → Sn-Glycero-3-phosphoethanolamine + H+ + Hexadecanoate (n-C16:0) | periplasm | - | WP_013148321.1 | -
PLIPA2E161pp: Phospholipase A2 (phosphatidylethanolamine, n-C16:1) (periplasm) | H2O + Phosphatidylethanolamine (dihexadec-9enoyl, n-C16:1) → 1-Acyl-sn-glycero-3-phosphoethanolamine (n-C16:1) + H+ + Hexadecenoate (n-C16:1) | periplasm | - | WP_013147117.1 | -
LPLIPAL1E161pp: Lysophospholipase L1 (2-acylglycerophosphoethanolamine, n-C16:1) (periplasm) | 1-Acyl-sn-glycero-3-phosphoethanolamine (n-C16:1) + H2O → Sn-Glycero-3-phosphoethanolamine + H+ + Hexadecenoate (n-C16:1) | periplasm | - | WP_013148321.1 | -
PLIPA2E180pp: Phospholipase A2 (phosphatidylethanolamine, n-C18:0) (periplasm) | H2O + Phosphatidylethanolamine (dioctadecanoyl, n-C18:0) → 1-Acyl-sn-glycero-3-phosphoethanolamine (n-C18:0) + H+ + Octadecanoate (n-C18:0) | periplasm | - | WP_013147117.1 | -
LPLIPAL1E180pp: Lysophospholipase L1 (2-acylglycerophosphoethanolamine, n-C18:0) (periplasm) | 1-Acyl-sn-glycero-3-phosphoethanolamine (n-C18:0) + H2O → Sn-Glycero-3-phosphoethanolamine + H+ + Octadecanoate (n-C18:0) | periplasm | - | WP_013148321.1 | -
PLIPA2E181pp: Phospholipase A2 (phosphatidylethanolamine, n-C18:1) (periplasm) | H2O + Phosphatidylethanolamine (dioctadec-11-enoyl, n-C18:1) → 1-Acyl-sn-glycero-3-phosphoethanolamine (n-C18:1) + H+ + Octadecenoate (n-C18:1) | periplasm | - | WP_013147117.1 | -
LPLIPAL1E181pp: Lysophospholipase L1 (2-acylglycerophosphoethanolamine, n-C18:1) (periplasm) | 1-Acyl-sn-glycero-3-phosphoethanolamine (n-C18:1) + H2O → Sn-Glycero-3-phosphoethanolamine + H+ + Octadecenoate (n-C18:1) | periplasm | - | WP_013148321.1 | -